Glycerolipid metabolism in unclassified Oscillibacter (metagenomic species pangenome msp_0841)
Subsystem of Gut microbiome atlas model msp_0841, a genome-scale metabolic model of unclassified Oscillibacter (metagenomic species pangenome msp_0841). It holds 10 reactions.
The model file names no subsystems; reactions are grouped by the subsystem or pathway that their identifiers have in BiGG, VMH, KEGG or MetaCyc, so a group may be only a fragment of its pathway.

reaction | equation | compartment | EC | gene rule | PMID
Glycerol:NAD+ oxidoreductase | NADH + H+ + D-Glyceraldehyde -> NAD + Glycerol | cytosol | 1.1.1.1, 1.1.1.2, 1.1.1.21, 1.1.1.72 | - | -
ATP:glycerol 3-phosphotransferase | ATP + Glycerol -> ADP + Glycerol-3-phosphate | cytosol | 2.7.1.30 | - | -
acyl-CoA:sn-glycerol-3-phosphate 1-O-acyltransferase | Glycerol-3-phosphate + Acyl-CoA -> CoA + 1-Acyl-sn-glycerol 3-phosphate | cytosol | 2.3.1.15 | - | -
1-acylglycerol-3-phosphate O-acyltransferase | 1-Acyl-sn-glycerol 3-phosphate + Acyl-CoA -> CoA + 1,2-diacyl-sn-glycerol 3-phosphate | cytosol | 2.3.1.51 | - | -
Glycerol:NADP+ oxidoreductase | NADPH + H+ + D-Glyceraldehyde -> NADP + Glycerol | cytosol | 1.1.1.1, 1.1.1.2, 1.1.1.21, 1.1.1.72 | - | -
Glycerol-ester acylhydrolase | H2O + Glyceride -> Carboxylic acid + H+ + Glycerol | cytosol | 3.1.1.23, 3.1.1.79 | - | -
ATP:1,2-diacylglycerol 3-phosphotransferase | ATP + 1,2-Diacyl-sn-glycerol -> ADP + 1,2-diacyl-sn-glycerol 3-phosphate | cytosol | 2.7.1.107 | - | -
UDPglucose:1,2-diacylglycerol 3-D-glucosyltransferase | UDP-glucose + 1,2-Diacyl-sn-glycerol <-> UDP + Glcbeta1->3acyl2Gro | cytosol | 2.4.1.157 | - | -
Diglucosyl diacylglycerol synthase | UDP-glucose + Glcbeta1->3acyl2Gro <-> UDP + Diglucosyl-diacylglycerol | cytosol | 2.4.1.- | - | -
Phosphatidylglycerol:membrane-derived-oligosaccharide-D-glucose | Phosphatidylglycerol + Diglucosyl-diacylglycerol <-> 1,2-Diacyl-sn-glycerol + Glycerophosphoglycoglycerolipid | cytosol | 2.7.8.20 | - | -